Organism: Marivita hallyeonensis. Proteins placed by automatic annotation (unreviewed entries).

Member: apolipoprotein N-acyltransferase (EC 2.3.1.269). Genes: lnt (SAMN05443551_3746, A0A1M5X5U7)
  N-terminal S-1,2-diacyl-sn-glyceryl-L-cysteinyl-[lipoprotein] + a glycerophospholipid = N-acyl-S-1,2-diacyl-sn-glyceryl-L-cysteinyl-[lipoprotein] + a 2-acyl-sn-glycero-3-phospholipid + H(+) [RHEA:48228]

Pathway: lipoprotein biosynthesis (N-acyl transfer) (protein modification) in Marivita hallyeonensis.
